Propanoyl-CoA degradation in Actibacterium mucosum KCTC 23349

Class: Metabolic intermediate metabolism. Proteins placed by automatic annotation (unreviewed entries).

Sub-pathway: succinyl-CoA from propanoyl-CoA
Step 1 of 3: propionyl-CoA carboxylase (EC 6.4.1.3). Genes: ACMU_06035 (A0A037ZLI6)
  propanoyl-CoA + hydrogencarbonate + ATP = (S)-methylmalonyl-CoA + ADP + phosphate + H(+) [RHEA:23720]
